NAD biosynthesis in Shigella dysenteriae Sd197

Genome GCF_000012005.1 (Gammaproteobacteria); 9 of 9 orthologous groups present.

- NadB, Aspartate oxidase (COG0029; EC 1.4.3.16): SDY_RS13830 (WP_001094490.1, 540 aa)
  L-aspartate + O2 = iminosuccinate + H2O2
- NadA, Quinolinate synthase (COG0379; EC 2.5.1.72): SDY_RS03355 (WP_000115269.1, 347 aa)
  iminosuccinate + dihydroxyacetone phosphate = quinolinate + phosphate + 2 H2O + H(+)
- NadC, Nicotinate-nucleotide pyrophosphorylase (COG0157; EC 2.4.2.19): SDY_RS00680 (WP_001135150.1, 297 aa), SDY_RS06085 (WP_000576838.1, 284 aa)
  nicotinate beta-D-ribonucleotide + CO2 + diphosphate = quinolinate + 5-phospho-alpha-D-ribose 1-diphosphate + 2 H(+)
- PncB, Nicotinate phosphoribosyltransferase (COG1488; EC 6.3.4.21): SDY_RS11390 (WP_005021568.1, 400 aa)
  5-phospho-alpha-D-ribose 1-diphosphate + nicotinate + ATP + H2O = nicotinate beta-D-ribonucleotide + ADP + phosphate + diphosphate
- NadD, Nicotinate mononucleotide adenylyltransferase (COG1057; EC 2.7.7.18): SDY_RS02735 (WP_000838887.1, 213 aa)
  nicotinate beta-D-ribonucleotide + ATP + H(+) = deamido-NAD(+) + diphosphate
- NadE, NAD+ synthase (COG0171; EC 6.3.1.5): SDY_RS07555 (WP_000175020.1, 275 aa)
  deamido-NAD(+) + NH4(+) + ATP = AMP + diphosphate + NAD(+) + H(+)
- NadR, Nicotinamide mononucleotide adenylyltransferase (COG1056; EC 2.7.7.1): SDY_RS23035 (WP_001138917.1, 410 aa)
  beta-nicotinamide D-ribonucleotide + ATP + H(+) = diphosphate + NAD(+)
- PncC, Nicotinamide mononucleotide deamidase (COG1546; EC 3.5.1.42): SDY_RS07795 (WP_001024558.1, 172 aa), SDY_RS14240 (WP_005019686.1, 165 aa)
  beta-nicotinamide D-ribonucleotide + H2O = nicotinate beta-D-ribonucleotide + NH4(+)
- NadR3, Ribosylnicotinamide kinase (COG3172; EC 2.7.1.22): SDY_RS23035 (WP_001138917.1, 410 aa)
  beta-nicotinamide D-riboside + ATP = beta-nicotinamide D-ribonucleotide + ADP + H(+)
